Carbohydrate metabolism > fermentation > lactic acid fermentation > L-lactate dehydrogenase
Lonicera japonica, MapMan bin assignment (PLAZA 5.0)

Identifier: 3.11.2.1
Parent bin: Carbohydrate metabolism > fermentation > lactic acid fermentation

Genes assigned to this bin (1):
- Lj2C215G3
